One subsystem of YL32 (AGStecher/OMM12-Resource), a genome-scale metabolic model of Enterocloster clostridioformis: 16 reactions and 6 genes.

1. Adenosine aminohydrolase, EC 3.5.4.4
   H2O + H+ + Adenosine => NH3 + Inosine  (cytosol)

2. inosine:phosphate alpha-D-ribosyltransferase, EC 2.4.2.1
   Phosphate + Inosine <=> Ribose 1-phosphate + HYXN  (cytosol)
   Genes: QQR00515_1 or QQR03490_1

3. Deoxyinosine:orthophosphate ribosyltransferase, EC 2.4.2.2, 2.4.2.4
   Phosphate + Deoxyinosine <=> HYXN + deoxyribose-1-phosphate  (cytosol)
   Genes: QQQ99938_1 or QQR00515_1 or QQR03490_1

4. Deoxyguanosine:orthophosphate ribosyltransferase, EC 2.4.2.2, 2.4.2.4
   Phosphate + Deoxyguanosine <=> Guanine + deoxyribose-1-phosphate  (cytosol)
   Genes: QQQ99938_1 or QQR00515_1 or QQR03490_1

5. guanosine:phosphate alpha-D-ribosyltransferase, EC 2.4.2.1
   Phosphate + Guanosine <=> Ribose 1-phosphate + Guanine  (cytosol)
   Genes: QQR00515_1 or QQR03490_1

6. D-Ribose 1,5-phosphomutase, EC 5.4.2.7, 2.7.5.6
   Ribose 1-phosphate <=> ribose-5-phosphate  (cytosol)
   Genes: QQR02367_1 or QQR03108_1 or QQR03149_1

7. Adenosine:phosphate alpha-D-ribosyltransferase, EC 2.4.2.1
   Phosphate + Adenosine <=> Adenine + Ribose 1-phosphate  (cytosol)
   Genes: QQR00515_1 or QQR03490_1

8. Deoxyadenosine:orthophosphate ribosyltransferase, EC 2.4.2.1
   Phosphate + Deoxyadenosine <=> Adenine + deoxyribose-1-phosphate  (cytosol)
   Genes: QQR00515_1 or QQR03490_1

9. deoxyuridine:orthophosphate 2-deoxy-D-ribosyltransferase, EC 2.4.2.2, 2.4.2.4
   Phosphate + Deoxyuridine <=> Uracil + deoxyribose-1-phosphate  (cytosol)
   Genes: QQQ99938_1 or QQR00515_1 or QQR03490_1

10. 2-Deoxy-D-ribose 1-phosphate 1,5-phosphomutase, EC 5.4.2.7, 2.7.5.6
   deoxyribose-1-phosphate <=> deoxyribose-5-phosphate  (cytosol)
   Genes: QQR02367_1

11. purine-nucleoside:phosphate ribosyltransferase, EC 2.4.2.1
   Phosphate + Nebularine <=> Ribose 1-phosphate + Purine  (cytosol)
   Genes: QQR00515_1 or QQR03490_1

12. D-Ribose 1,5-phosphomutase, EC 5.4.2.7, 2.7.5.6
   Ribose 1-phosphate <=> alpha-D-Ribose 5-phosphate  (cytosol)
   Genes: QQR02367_1 or QQR03108_1 or QQR03149_1

13. N-Ribosylnicotinamide:orthophosphate ribosyltransferase, EC 2.4.2.1
   Phosphate + N-Ribosylnicotinamide => H+ + Ribose 1-phosphate + Nicotinamide  (cytosol)
   Genes: QQR00515_1 or QQR03490_1

14. Nicotinate D-ribonucleoside:orthophosphate ribosyltransferase, EC 2.4.2.1
   Phosphate + Nicotinate D-ribonucleoside => H+ + Ribose 1-phosphate + Niacin  (cytosol)
   Genes: QQR00515_1 or QQR03490_1

15. Xanthosine:orthophosphate ribosyltransferase, EC 2.4.2.1
   Phosphate + Xanthosine => Ribose 1-phosphate + XAN  (cytosol)
   Genes: QQR00515_1 or QQR03490_1

16. Deoxyadenosine aminohydrolase, EC 3.5.4.4
   H2O + H+ + Deoxyadenosine => NH3 + Deoxyinosine  (cytosol)

Subsystem: purine ribonucleosides degradation